One subsystem of EMBL GEMs Chryseobacterium caeni DSM 17710, a genome-scale metabolic model of Chryseobacterium caeni DSM 17710: 83 reactions and 11 genes.
The model file names no subsystems; reactions are grouped by the subsystem or pathway that their identifiers have in BiGG, VMH, KEGG or MetaCyc, so a group may be only a fragment of its pathway.

- 2-Acyl-sn-glycero-3-phosphoethanolamine (n-C12:0) + ATP + Dodecanoate (n-C12:0) → AMP + Phosphatidylethanolamine (didodecanoyl, n-C12:0) + Diphosphate in the cytosol. 2-acyl-glycerophospho-ethanolamine acyltransferase (n-C12:0), encoded by WP_027383418.1 or WP_034672039.1.
- 2-Acyl-sn-glycero-3-phosphoethanolamine (n-C16:0) + ATP + Hexadecanoate (n-C16:0) → AMP + Phosphatidylethanolamine (dihexadecanoyl, n-C16:0) + Diphosphate in the cytosol. 2-acyl-glycerophospho-ethanolamine acyltransferase (n-C16:0) (EC 2.3.1.40), encoded by WP_027383418.1 or WP_034672039.1.
- 2-Acyl-sn-glycero-3-phosphoglycerol (n-C12:0) + ATP + Dodecanoate (n-C12:0) → AMP + Phosphatidylglycerol (didodecanoyl, n-C12:0) + Diphosphate in the cytosol. 2-acyl-glycerophospho-glycerol acyltransferase (n-C12:0), encoded by WP_027383418.1 or WP_034672039.1.
- 2-Acyl-sn-glycero-3-phosphoglycerol (n-C14:0) + ATP + Tetradecanoate (n-C14:0) → AMP + Phosphatidylglycerol (ditetradecanoyl, n-C14:0) + Diphosphate in the cytosol. 2-acyl-glycerophospho-glycerol acyltransferase (n-C14:0), encoded by WP_027383418.1 or WP_034672039.1.
- 2-Acyl-sn-glycero-3-phosphoglycerol (n-C16:0) + ATP + Hexadecanoate (n-C16:0) → AMP + Phosphatidylglycerol (dihexadecanoyl, n-C16:0) + Diphosphate in the cytosol. 2-acyl-glycerophospho-glycerol acyltransferase (n-C16:0), encoded by WP_027383418.1 or WP_034672039.1.
- 1,2-Diacyl-sn-glycerol (didodecanoyl, n-C12:0) + ATP → ADP + H+ + 1,2-didodecanoyl-sn-glycerol 3-phosphate in the cytosol. Diacylglycerol kinase (n-C12:0), encoded by WP_027384462.1.
- CTP + H+ + 1,2-didodecanoyl-sn-glycerol 3-phosphate → CDP-1,2-didodecanoylglycerol + Diphosphate in the cytosol. CDP-diacylglycerol synthetase (n-C12:0) (EC 2.7.7.41), encoded by WP_027382764.1 or WP_027385073.1.
- CDP-1,2-didodecanoylglycerol + L-Serine → CMP + H+ + Phosphatidylserine (didodecanoyl, n-C12:0) in the cytosol. Phosphatidylserine syntase (n-C12:0) (EC 2.7.8.8), encoded by WP_027384141.1.
- H+ + Phosphatidylserine (didodecanoyl, n-C12:0) → CO2 + Phosphatidylethanolamine (didodecanoyl, n-C12:0) in the cytosol. Phosphatidylserine decarboxylase (n-C12:0) (EC 4.1.1.65), encoded by WP_027382765.1.
- 1,2-Diacyl-sn-glycerol (ditetradecanoyl, n-C14:0) + ATP → ADP + H+ + 1,2-ditetradecanoyl-sn-glycerol 3-phosphate in the cytosol. Diacylglycerol kinase (n-C14:0), encoded by WP_027384462.1.
- CTP + H+ + 1,2-ditetradecanoyl-sn-glycerol 3-phosphate → CDP-1,2-ditetradecanoylglycerol + Diphosphate in the cytosol. CDP-diacylglycerol synthetase (n-C14:0) (EC 2.7.7.41), encoded by WP_027382764.1 or WP_027385073.1.
- CDP-1,2-ditetradecanoylglycerol + L-Serine → CMP + H+ + Phosphatidylserine (ditetradecanoyl, n-C14:0) in the cytosol. Phosphatidylserine syntase (n-C14:0), encoded by WP_027384141.1.
- H+ + Phosphatidylserine (ditetradecanoyl, n-C14:0) → CO2 + Phosphatidylethanolamine (ditetradecanoyl, n-C14:0) in the cytosol. Phosphatidylserine decarboxylase (n-C14:0), encoded by WP_027382765.1.
- 1,2-Diacyl-sn-glycerol (dihexadecanoyl, n-C16:0) + ATP → ADP + H+ + 1,2-dihexadecanoyl-sn-glycerol 3-phosphate in the cytosol. Diacylglycerol kinase (n-C16:0) (EC 2.7.1.107), encoded by WP_027384462.1.
- CTP + H+ + 1,2-dihexadecanoyl-sn-glycerol 3-phosphate → CDP-1,2-dihexadecanoylglycerol + Diphosphate in the cytosol. CDP-diacylglycerol synthetase (n-C16:0) (EC 2.7.7.41), encoded by WP_027382764.1 or WP_027385073.1.
- CDP-1,2-dihexadecanoylglycerol + L-Serine → CMP + H+ + Phosphatidylserine (dihexadecanoyl, n-C16:0) in the cytosol. Phosphatidylserine syntase (n-C16:0) (EC 2.7.8.8), encoded by WP_027384141.1.
- H+ + Phosphatidylserine (dihexadecanoyl, n-C16:0) → CO2 + Phosphatidylethanolamine (dihexadecanoyl, n-C16:0) in the cytosol. Phosphatidylserine decarboxylase (n-C16:0) (EC 4.1.1.65), encoded by WP_027382765.1.
- 1,2-Diacyl-sn-glycerol (dihexadec-9-enoyl, n-C16:1) + ATP → ADP + H+ + 1,2-dihexadec-9-enoyl-sn-glycerol 3-phosphate in the cytosol. Diacylglycerol kinase (n-C16:1), encoded by WP_027384462.1.
- CTP + H+ + 1,2-dihexadec-9-enoyl-sn-glycerol 3-phosphate → CDP-1,2-dihexadec-9-enoylglycerol + Diphosphate in the cytosol. CDP-diacylglycerol synthetase (n-C16:1) (EC 2.7.7.41), encoded by WP_027382764.1 or WP_027385073.1.
- CDP-1,2-dihexadec-9-enoylglycerol + Glycerol 3-phosphate → CMP + H+ + Phosphatidylglycerophosphate (dihexadec-9-enoyl, n-C16:1) in the cytosol. Phosphatidylglycerol synthase (n-C16:1) (EC 2.7.8.5), no gene assigned.
- CDP-1,2-dihexadec-9-enoylglycerol + L-Serine → CMP + H+ + Phosphatidylserine (dihexadec-9-enoyl, n-C16:1) in the cytosol. Phosphatidylserine syntase (n-C16:1) (EC 2.7.8.8), encoded by WP_027384141.1.
- H+ + Phosphatidylserine (dihexadec-9-enoyl, n-C16:1) → CO2 + Phosphatidylethanolamine (dihexadec-9enoyl, n-C16:1) in the cytosol. Phosphatidylserine decarboxylase (n-C16:1) (EC 4.1.1.65), encoded by WP_027382765.1.
- 1,2-Diacyl-sn-glycerol (dioctadecanoyl, n-C18:0) + ATP → ADP + H+ + 1,2-dioctadecanoyl-sn-glycerol 3-phosphate in the cytosol. Diacylglycerol kinase (n-C18:0), encoded by WP_027384462.1.
- CTP + H+ + 1,2-dioctadecanoyl-sn-glycerol 3-phosphate → CDP-1,2-dioctadecanoylglycerol + Diphosphate in the cytosol. CDP-diacylglycerol synthetase (n-C18:0) (EC 2.7.7.41), encoded by WP_027382764.1 or WP_027385073.1.
- CDP-1,2-dioctadecanoylglycerol + L-Serine → CMP + H+ + Phosphatidylserine (dioctadecanoyl, n-C18:0) in the cytosol. Phosphatidylserine syntase (n-C18:0) (EC 2.7.8.8), encoded by WP_027384141.1.
- H+ + Phosphatidylserine (dioctadecanoyl, n-C18:0) → CO2 + Phosphatidylethanolamine (dioctadecanoyl, n-C18:0) in the cytosol. Phosphatidylserine decarboxylase (n-C18:0) (EC 4.1.1.65), encoded by WP_027382765.1.
- 1,2-Diacyl-sn-glycerol (dioctadec-11-enoyl, n-C18:1) + ATP → ADP + H+ + 1,2-dioctadec-11-enoyl-sn-glycerol 3-phosphate in the cytosol. Diacylglycerol kinase (n-C18:1), encoded by WP_027384462.1.
- CTP + H+ + 1,2-dioctadec-11-enoyl-sn-glycerol 3-phosphate → CDP-1,2-dioctadec-11-enoylglycerol + Diphosphate in the cytosol. CDP-diacylglycerol synthetase (n-C18:1) (EC 2.7.7.41), encoded by WP_027382764.1 or WP_027385073.1.
- CDP-1,2-dioctadec-11-enoylglycerol + Glycerol 3-phosphate → CMP + H+ + Phosphatidylglycerophosphate (dioctadec-11-enoyl, n-C18:1) in the cytosol. Phosphatidylglycerol synthase (n-C18:1) (EC 2.7.8.5), no gene assigned.
- CDP-1,2-dioctadec-11-enoylglycerol + L-Serine → CMP + H+ + Phosphatidylserine (dioctadec-11-enoyl, n-C18:1) in the cytosol. Phosphatidylserine syntase (n-C18:1) (EC 2.7.8.8), encoded by WP_027384141.1.
- H+ + Phosphatidylserine (dioctadec-11-enoyl, n-C18:1) → CO2 + Phosphatidylethanolamine (dioctadec-11-enoyl, n-C18:1) in the cytosol. Phosphatidylserine decarboxylase (n-C18:1) (EC 4.1.1.65), encoded by WP_027382765.1.
- 2-Acyl-sn-glycero-3-phosphoethanolamine (n-C14:1) + H2O → Sn-Glycero-3-phosphoethanolamine + H+ + Tetradecenoate (n-C14:1) in the cytosol. Lysophospholipase L2 (2-acylglycerophosphoethanolamine, n-C14:1), no gene assigned.
- Sn-Glycero-3-phosphoethanolamine + H2O → Ethanolamine + Glycerol 3-phosphate + H+ in the cytosol. Glycerophosphodiester phosphodiesterase (Glycerophosphoethanolamine) (EC 3.1.4.46), encoded by WP_027384533.1.
- Dodecanoyl-ACP (n-C12:0ACP) + Glycerol 3-phosphate → 1-dodecanoyl-sn-glycerol 3-phosphate + Acyl carrier protein in the cytosol. Glycerol-3-phosphate acyltransferase (C12:0) (EC 2.3.1.15), no gene assigned.
- 1-dodecanoyl-sn-glycerol 3-phosphate + Dodecanoyl-ACP (n-C12:0ACP) → Acyl carrier protein + 1,2-didodecanoyl-sn-glycerol 3-phosphate in the cytosol. 1-tetradecanoyl-sn-glycerol 3-phosphate O-acyltransferase (n-C12:0) (EC 2.3.1.51), encoded by WP_027382666.1 or WP_034671910.1.
- Glycerol 3-phosphate + Myristoyl-ACP (n-C14:0ACP) → 1-tetradecanoyl-sn-glycerol 3-phosphate + Acyl carrier protein in the cytosol. Glycerol-3-phosphate acyltransferase (C14:0) (EC 2.3.1.15), no gene assigned.
- 1-tetradecanoyl-sn-glycerol 3-phosphate + Myristoyl-ACP (n-C14:0ACP) → Acyl carrier protein + 1,2-ditetradecanoyl-sn-glycerol 3-phosphate in the cytosol. 1-tetradecanoyl-sn-glycerol 3-phosphate O-acyltransferase (n-C14:0) (EC 2.3.1.51), encoded by WP_027382666.1 or WP_034671910.1.
- Glycerol 3-phosphate + Cis-tetradec-7-enoyl-[acyl-carrier protein] (n-C14:1) → 1-tetradec-7-enoyl-sn-glycerol 3-phosphate + Acyl carrier protein in the cytosol. Glycerol-3-phosphate acyltransferase (C14:1) (EC 2.3.1.15), no gene assigned.
- 1-tetradec-7-enoyl-sn-glycerol 3-phosphate + Cis-tetradec-7-enoyl-[acyl-carrier protein] (n-C14:1) → Acyl carrier protein + 1,2-ditetradec-7-enoyl-sn-glycerol 3-phosphate in the cytosol. 1-tetradec-7-enoyl-sn-glycerol 3-phosphate O-acyltransferase (n-C14:1) (EC 2.3.1.51), encoded by WP_027382666.1 or WP_034671910.1.
- CTP + H+ + 1,2-ditetradec-7-enoyl-sn-glycerol 3-phosphate → CDP-1,2-ditetradec-7-enoylglycerol + Diphosphate in the cytosol. CDP-diacylglycerol synthetase (n-C14:1) (EC 2.7.7.41), encoded by WP_027382764.1.
- CDP-1,2-ditetradec-7-enoylglycerol + L-Serine → CMP + H+ + Phosphatidylserine (ditetradec-7-enoyl, n-C14:1) in the cytosol. Phosphatidylserine syntase (n-C14:1), encoded by WP_027384141.1.
- H+ + Phosphatidylserine (ditetradec-7-enoyl, n-C14:1) → CO2 + Phosphatidylethanolamine (ditetradec-7-enoyl, n-C14:1) in the cytosol. Phosphatidylserine decarboxylase (n-C14:1), encoded by WP_027382765.1.
- Glycerol 3-phosphate + Palmitoyl-ACP (n-C16:0ACP) → 1-hexadecanoyl-sn-glycerol 3-phosphate + Acyl carrier protein in the cytosol. Glycerol-3-phosphate acyltransferase (C16:0) (EC 2.3.1.15), no gene assigned.
- 1-hexadecanoyl-sn-glycerol 3-phosphate + Palmitoyl-ACP (n-C16:0ACP) → Acyl carrier protein + 1,2-dihexadecanoyl-sn-glycerol 3-phosphate in the cytosol. 1-hexadecanoyl-sn-glycerol 3-phosphate O-acyltransferase (n-C16:0) (EC 2.3.1.51), encoded by WP_027382666.1 or WP_027383418.1 or WP_034671910.1.
- Glycerol 3-phosphate + Cis-hexadec-9-enoyl-[acyl-carrier protein] (n-C16:1) → 1-hexadec-9-enoyl-sn-glycerol 3-phosphate + Acyl carrier protein in the cytosol. Glycerol-3-phosphate acyltransferase (C16:1) (EC 2.3.1.15), no gene assigned.
- 1-hexadec-9-enoyl-sn-glycerol 3-phosphate + Cis-hexadec-9-enoyl-[acyl-carrier protein] (n-C16:1) → Acyl carrier protein + 1,2-dihexadec-9-enoyl-sn-glycerol 3-phosphate in the cytosol. 1-hexadec-7-enoyl-sn-glycerol 3-phosphate O-acyltransferase (n-C16:1) (EC 2.3.1.51), encoded by WP_027382666.1 or WP_034671910.1.
- Glycerol 3-phosphate + Octadecanoyl-ACP (n-C18:0ACP) → 1-octadecanoyl-sn-glycerol 3-phosphate + Acyl carrier protein in the cytosol. Glycerol-3-phosphate acyltransferase (C18:0) (EC 2.3.1.15), no gene assigned.
- 1-octadecanoyl-sn-glycerol 3-phosphate + Octadecanoyl-ACP (n-C18:0ACP) → Acyl carrier protein + 1,2-dioctadecanoyl-sn-glycerol 3-phosphate in the cytosol. 1-octadecanoyl-sn-glycerol 3-phosphate O-acyltransferase (n-C18:0) (EC 2.3.1.51), encoded by WP_027382666.1 or WP_034671910.1.
- Glycerol 3-phosphate + Cis-octadec-11-enoyl-[acyl-carrier protein] (n-C18:1) → 1-octadec-11-enoyl-sn-glycerol 3-phosphate + Acyl carrier protein in the cytosol. Glycerol-3-phosphate acyltransferase (C18:1) (EC 2.3.1.15), no gene assigned.
- 1-octadec-11-enoyl-sn-glycerol 3-phosphate + Cis-octadec-11-enoyl-[acyl-carrier protein] (n-C18:1) → Acyl carrier protein + 1,2-dioctadec-11-enoyl-sn-glycerol 3-phosphate in the cytosol. 1-octadec-7-enoyl-sn-glycerol 3-phosphate O-acyltransferase (n-C18:1) (EC 2.3.1.51), encoded by WP_027382666.1 or WP_034671910.1.
- Glycerol 3-phosphate + NAD+ ⇌ Dihydroxyacetone phosphate + H+ + NADH in the cytosol. Glycerol-3-phosphate dehydrogenase (NAD) (EC 1.1.1.94), encoded by WP_027383712.1.
- 2-Acyl-sn-glycero-3-phosphoglycerol (n-C14:1) + ATP + Tetradecenoate (n-C14:1) → AMP + Phosphatidylglycerol (ditetradec-7-enoyl, n-C14:1) + Diphosphate in the cytosol. 2-acyl-glycerophospho-glycerol acyltransferase (n-C14:1), encoded by WP_027383418.1 or WP_034672039.1.
- 2-Acyl-sn-glycero-3-phosphoethanolamine (n-C18:0) + H2O → Sn-Glycero-3-phosphoethanolamine + H+ + Octadecanoate (n-C18:0) in the cytosol. Lysophospholipase L2 (2-acylglycerophosphoethanolamine, n-C18:0) (EC 3.1.1.5), no gene assigned.
- 2-Acyl-sn-glycero-3-phosphoethanolamine (n-C18:0) + ATP + Octadecanoate (n-C18:0) → AMP + Phosphatidylethanolamine (dioctadecanoyl, n-C18:0) + Diphosphate in the cytosol. 2-acyl-glycerophospho-ethanolamine acyltransferase (n-C18:0) (EC 2.3.1.40), encoded by WP_027383418.1 or WP_034672039.1.
- 2-Acyl-sn-glycero-3-phosphoglycerol (n-C18:0) + ATP + Octadecanoate (n-C18:0) → AMP + Phosphatidylglycerol (dioctadecanoyl, n-C18:0) + Diphosphate in the cytosol. 2-acyl-glycerophospho-glycerol acyltransferase (n-C18:0), encoded by WP_027383418.1 or WP_034672039.1.
- 2-Acyl-sn-glycero-3-phosphoglycerol (n-C16:1) + H2O → Glycerophosphoglycerol + H+ + Hexadecenoate (n-C16:1) in the cytosol. Lysophospholipase L2 (2-acylglycerophosphoglycerol, n-C16:1), no gene assigned.
- Glycerophosphoglycerol + H2O → Glycerol + Glycerol 3-phosphate + H+ in the cytosol. Glycerophosphodiester phosphodiesterase (Glycerophosphoglycerol) (EC 3.1.4.46), encoded by WP_027384533.1.
- 2-Acyl-sn-glycero-3-phosphoglycerol (n-C18:1) + H2O → Glycerophosphoglycerol + H+ + Octadecenoate (n-C18:1) in the cytosol. Lysophospholipase L2 (2-acylglycerophosphoglycerol, n-C18:1), no gene assigned.
- H2O + 1,2-didodecanoyl-sn-glycerol 3-phosphate → 1,2-Diacyl-sn-glycerol (didodecanoyl, n-C12:0) + Phosphate in the periplasm. Phosphatidate phosphatase (periplasmic, n-C12:0), no gene assigned.
- H2O + 1,2-ditetradecanoyl-sn-glycerol 3-phosphate → 1,2-Diacyl-sn-glycerol (ditetradecanoyl, n-C14:0) + Phosphate in the periplasm. Phosphatidate phosphatase (periplasmic, n-C14:0), no gene assigned.
- H2O + 1,2-dihexadecanoyl-sn-glycerol 3-phosphate → 1,2-Diacyl-sn-glycerol (dihexadecanoyl, n-C16:0) + Phosphate in the periplasm. Phosphatidate phosphatase (periplasmic, n-C16:0) (EC 3.1.3.4), no gene assigned.
- H2O + 1,2-dihexadec-9-enoyl-sn-glycerol 3-phosphate → 1,2-Diacyl-sn-glycerol (dihexadec-9-enoyl, n-C16:1) + Phosphate in the periplasm. Phosphatidate phosphatase (periplasmic, n-C16:1), no gene assigned.
- H2O + 1,2-dioctadecanoyl-sn-glycerol 3-phosphate → 1,2-Diacyl-sn-glycerol (dioctadecanoyl, n-C18:0) + Phosphate in the periplasm. Phosphatidate phosphatase (periplasmic, n-C18:0), no gene assigned.
- H2O + 1,2-dioctadec-11-enoyl-sn-glycerol 3-phosphate → 1,2-Diacyl-sn-glycerol (dioctadec-11-enoyl, n-C18:1) + Phosphate in the periplasm. Phosphatidate phosphatase (periplasmic, n-C18:1), no gene assigned.
- H2O + Phosphatidylglycerophosphate (dihexadec-9-enoyl, n-C16:1) → Phosphatidylglycerol (dihexadec-9-enoyl, n-C16:1) + Phosphate in the periplasm. Phosphatidylglycerol phosphate phosphatase (periplasm, n-C16:1) (EC 3.1.3.27), no gene assigned.
- H2O + Phosphatidylglycerol (dihexadec-9-enoyl, n-C16:1) → 2-Acyl-sn-glycero-3-phosphoglycerol (n-C16:1) + H+ + Hexadecenoate (n-C16:1) in the periplasm. Phospholipase A1 (phosphatidylglycerol, n-C16:1) (periplasm), no gene assigned.
- H2O + Phosphatidylglycerophosphate (dioctadec-11-enoyl, n-C18:1) → Phosphatidylglycerol (dioctadec-11-enoyl, n-C18:1) + Phosphate in the periplasm. Phosphatidylglycerol phosphate phosphatase (periplasm, n-C18:1) (EC 3.1.3.27), no gene assigned.
- H2O + Phosphatidylglycerol (dioctadec-11-enoyl, n-C18:1) → 2-Acyl-sn-glycero-3-phosphoglycerol (n-C18:1) + H+ + Octadecenoate (n-C18:1) in the periplasm. Phospholipase A1 (phosphatidylglycerol, n-C18:1) (periplasm), no gene assigned.
- H2O + Phosphatidylethanolamine (didodecanoyl, n-C12:0) → 2-Acyl-sn-glycero-3-phosphoethanolamine (n-C12:0) + Dodecanoate (n-C12:0) + H+ in the periplasm. Phospholipase A1 (phosphatidylethanolamine, n-C12:0) (periplasm), no gene assigned.
- H2O + Phosphatidylethanolamine (ditetradec-7-enoyl, n-C14:1) → 2-Acyl-sn-glycero-3-phosphoethanolamine (n-C14:1) + H+ + Tetradecenoate (n-C14:1) in the periplasm. Phospholipase A1 (phosphatidylethanolamine, n-C14:1) (periplasm), no gene assigned.
- H2O + Phosphatidylethanolamine (dioctadecanoyl, n-C18:0) → 2-Acyl-sn-glycero-3-phosphoethanolamine (n-C18:0) + H+ + Octadecanoate (n-C18:0) in the periplasm. Phospholipase A1 (phosphatidylethanolamine, n-C18:0) (periplasm) (EC 3.1.1.32), no gene assigned.
- H2O + Phosphatidylglycerol (didodecanoyl, n-C12:0) → 2-Acyl-sn-glycero-3-phosphoglycerol (n-C12:0) + Dodecanoate (n-C12:0) + H+ in the periplasm. Phospholipase A1 (phosphatidylglycerol, n-C12:0) (periplasm), no gene assigned.
- H2O + Phosphatidylglycerol (ditetradecanoyl, n-C14:0) → 2-Acyl-sn-glycero-3-phosphoglycerol (n-C14:0) + H+ + Tetradecanoate (n-C14:0) in the periplasm. Phospholipase A1 (phosphatidylglycerol, n-C14:0) (periplasm), no gene assigned.
- H2O + Phosphatidylglycerol (ditetradec-7-enoyl, n-C14:1) → 2-Acyl-sn-glycero-3-phosphoglycerol (n-C14:1) + H+ + Tetradecenoate (n-C14:1) in the periplasm. Phospholipase A1 (phosphatidylglycerol, n-C14:1) (periplasm), no gene assigned.
- H2O + Phosphatidylglycerol (dihexadecanoyl, n-C16:0) → 2-Acyl-sn-glycero-3-phosphoglycerol (n-C16:0) + H+ + Hexadecanoate (n-C16:0) in the periplasm. Phospholipase A1 (phosphatidylglycerol, n-C16:0) (periplasm), no gene assigned.
- H2O + Phosphatidylglycerol (dioctadecanoyl, n-C18:0) → 2-Acyl-sn-glycero-3-phosphoglycerol (n-C18:0) + H+ + Octadecanoate (n-C18:0) in the periplasm. Phospholipase A1 (phosphatidylglycerol, n-C18:0) (periplasm), no gene assigned.
- H2O + Phosphatidylethanolamine (didodecanoyl, n-C12:0) → 1-Acyl-sn-glycero-3-phosphoethanolamine (n-C12:0) + Dodecanoate (n-C12:0) + H+ in the periplasm. Phospholipase A2 (phosphatidylethanolamine, n-C12:0) (periplasm), no gene assigned.
- 1-Acyl-sn-glycero-3-phosphoethanolamine (n-C12:0) + H2O → Dodecanoate (n-C12:0) + Sn-Glycero-3-phosphoethanolamine + H+ in the periplasm. Lysophospholipase L1 (2-acylglycerophosphoethanolamine, n-C12:0) (periplasm), no gene assigned.
- H2O + Phosphatidylethanolamine (ditetradecanoyl, n-C14:0) → 1-Acyl-sn-glycero-3-phosphoethanolamine (n-C14:0) + H+ + Tetradecanoate (n-C14:0) in the periplasm. Phospholipase A2 (phosphatidylethanolamine, n-C14:0) (periplasm), no gene assigned.
- 1-Acyl-sn-glycero-3-phosphoethanolamine (n-C14:0) + H2O → Sn-Glycero-3-phosphoethanolamine + H+ + Tetradecanoate (n-C14:0) in the periplasm. Lysophospholipase L1 (2-acylglycerophosphoethanolamine, n-C14:0) (periplasm), no gene assigned.
- H2O + Phosphatidylethanolamine (dihexadecanoyl, n-C16:0) → 1-Acyl-sn-glycero-3-phosphoethanolamine (n-C16:0) + H+ + Hexadecanoate (n-C16:0) in the periplasm. Phospholipase A2 (phosphatidylethanolamine, n-C16:0) (periplasm), no gene assigned.
- 1-Acyl-sn-glycero-3-phosphoethanolamine (n-C16:0) + H2O → Sn-Glycero-3-phosphoethanolamine + H+ + Hexadecanoate (n-C16:0) in the periplasm. Lysophospholipase L1 (2-acylglycerophosphoethanolamine, n-C16:0) (periplasm), no gene assigned.
- 5 H+ + 3 NADH + Sulfite → 3 H2O + Hydrogen sulfide + 3 NAD+ in the cytosol. Sulfite reductase, no gene assigned.

Subsystem: Glycerophospholipid metabolism